One subsystem of ecModel (Yeast-Species-GEMs, ec_Dekkera_bruxellensis_GEM), a genome-scale metabolic model of Brettanomyces bruxellensis: 32 reactions and 10 genes.

1. 2-oxo-4-methyl-3-carboxypentanoate decarboxylation (No1)
   (2S)-2-isopropyl-3-oxosuccinate [mitochondrion] + H+ [mitochondrion] + 2.2474e-07 prot_A0A3F2Y400 [cytoplasm] => 4-methyl-2-oxopentanoate [mitochondrion] + carbon dioxide [mitochondrion]
   Genes: A0A3F2Y400_DEKBR

2. leucine transaminase (reversible) (No1)
   4-methyl-2-oxopentanoate [mitochondrion] + L-glutamate [mitochondrion] + 2.584e-07 prot_A0A3F2Y400 [cytoplasm] => 2-oxoglutarate [mitochondrion] + L-leucine [mitochondrion]
   Genes: A0A3F2Y400_DEKBR

3. isoleucine transaminase (No1)
   2-oxoglutarate [mitochondrion] + L-isoleucine [mitochondrion] + 2.584e-07 prot_A0A3F2Y400 [cytoplasm] => (S)-3-methyl-2-oxopentanoate [mitochondrion] + L-glutamate [mitochondrion]
   Genes: A0A3F2Y400_DEKBR

4. isoleucine transaminase (reversible) (No1)
   (S)-3-methyl-2-oxopentanoate [mitochondrion] + L-glutamate [mitochondrion] + 2.584e-07 prot_A0A3F2Y400 [cytoplasm] => 2-oxoglutarate [mitochondrion] + L-isoleucine [mitochondrion]
   Genes: A0A3F2Y400_DEKBR

5. leucine transaminase (No1)
   2-oxoglutarate [mitochondrion] + L-leucine [mitochondrion] + 3.0933e-07 prot_A0A3F2Y400 [cytoplasm] => 4-methyl-2-oxopentanoate [mitochondrion] + L-glutamate [mitochondrion]
   Genes: A0A3F2Y400_DEKBR

6. valine transaminase, mitochondiral (reversible) (No1)
   3-methyl-2-oxobutanoate [mitochondrion] + L-glutamate [mitochondrion] + 2.584e-07 prot_A0A3F2Y400 [cytoplasm] => 2-oxoglutarate [mitochondrion] + L-valine [mitochondrion]
   Genes: A0A3F2Y400_DEKBR

7. valine transaminase, mitochondiral (No1)
   2-oxoglutarate [mitochondrion] + L-valine [mitochondrion] + 2.2474e-07 prot_A0A3F2Y400 [cytoplasm] => 3-methyl-2-oxobutanoate [mitochondrion] + L-glutamate [mitochondrion]
   Genes: A0A3F2Y400_DEKBR

8. 2-isopropylmalate synthase, EC 2.3.3.13
   3-methyl-2-oxobutanoate + acetyl-CoA + H2O => 2-isopropylmalate + coenzyme A + H+  (mitochondrion)
   Genes: A0A3F2Y4B0_DEKBR or A0A3F2Y743_DEKBR

9. acetolactate synthase (arm)
   H+ + 2 pyruvate => pmet_r_0097  (mitochondrion)
   Genes: (A0A3F2XZB1_DEKBR and A0A3F2Y878_DEKBR) or A0A3F2Y878_DEKBR

10. acetolactate synthase (No1)
   4.5914e-06 prot_A0A3F2XZB1 [cytoplasm] + 4.5914e-06 prot_A0A3F2Y878 [cytoplasm] + pmet_r_0097 [mitochondrion] => 2-acetyllactic acid [mitochondrion] + carbon dioxide [mitochondrion]
   Genes: A0A3F2XZB1_DEKBR and A0A3F2Y878_DEKBR

11. acetohydroxy acid isomeroreductase, EC 1.1.1.86
   2-acetyllactic acid + H+ + NADPH => (R)-2,3-dihydroxy-3-methylbutanoate + NADP(+)  (mitochondrion)
   Genes: A0A3F2Y1I7_DEKBR

12. dihydroxy-acid dehydratase (2,3-dihydroxy-3-methylbutanoate), EC 4.2.1.9
   (R)-2,3-dihydroxy-3-methylbutanoate => 3-methyl-2-oxobutanoate + H2O  (mitochondrion)
   Genes: Dekkera_bruxellensis@Seq_4064

13. acetolactate synthase (No2)
   4.5914e-06 prot_A0A3F2Y878 [cytoplasm] + pmet_r_0097 [mitochondrion] => 2-acetyllactic acid [mitochondrion] + carbon dioxide [mitochondrion]
   Genes: A0A3F2Y878_DEKBR

14. L-threonine deaminase (No1)
   L-threonine [mitochondrion] + 9.6787e-07 prot_A0A3F2Y558 [cytoplasm] => 2-oxobutanoate [mitochondrion] + ammonium [mitochondrion]
   Genes: A0A3F2Y558_DEKBR

15. 2-aceto-2-hydroxybutanoate synthase (arm)
   2-oxobutanoate + H+ + pyruvate => pmet_r_0016  (mitochondrion)
   Genes: (A0A3F2XZB1_DEKBR and A0A3F2Y878_DEKBR) or A0A3F2Y878_DEKBR

16. 2-aceto-2-hydroxybutanoate synthase (No1)
   pmet_r_0016 [mitochondrion] + 2.2957e-06 prot_A0A3F2XZB1 [cytoplasm] + 2.2957e-06 prot_A0A3F2Y878 [cytoplasm] => (S)-2-acetyl-2-hydroxybutanoate [mitochondrion] + carbon dioxide [mitochondrion]
   Genes: A0A3F2XZB1_DEKBR and A0A3F2Y878_DEKBR

17. ketol-acid reductoisomerase (2-aceto-2-hydroxybutanoate), EC 1.1.1.86
   (S)-2-acetyl-2-hydroxybutanoate + H+ + NADPH => (2R,3R)-2,3-dihydroxy-3-methylpentanoate + NADP(+)  (mitochondrion)
   Genes: A0A3F2Y1I7_DEKBR

18. dihydroxy-acid dehydratase (2,3-dihydroxy-3-methylpentanoate), EC 4.2.1.9
   (2R,3R)-2,3-dihydroxy-3-methylpentanoate => (S)-3-methyl-2-oxopentanoate + H2O  (mitochondrion)
   Genes: Dekkera_bruxellensis@Seq_4064

19. 2-aceto-2-hydroxybutanoate synthase (No2)
   pmet_r_0016 [mitochondrion] + 2.2957e-06 prot_A0A3F2Y878 [cytoplasm] => (S)-2-acetyl-2-hydroxybutanoate [mitochondrion] + carbon dioxide [mitochondrion]
   Genes: A0A3F2Y878_DEKBR

20. 2-isopropylmalate synthase, EC 2.3.3.13
   3-methyl-2-oxobutanoate + acetyl-CoA + H2O => 2-isopropylmalate + coenzyme A + H+  (cytoplasm)
   Genes: A0A3F2Y4B0_DEKBR or A0A3F2Y743_DEKBR

21. 2-isopropylmalate hydratase (reversible) (No1)
   2-isopropylmalate + 3.4875e-09 prot_A0A3F2Y248 => 2-isopropylmaleic acid + H2O  (cytoplasm)
   Genes: A0A3F2Y248_DEKBR

22. 2-isopropylmalate hydratase (No1)
   2-isopropylmaleic acid + H2O + 3.4875e-09 prot_A0A3F2Y248 => 2-isopropylmalate  (cytoplasm)
   Genes: A0A3F2Y248_DEKBR

23. 3-isopropylmalate dehydratase (reversible) (No1)
   2-isopropylmaleic acid + H2O + 3.4875e-09 prot_A0A3F2Y248 => (2R,3S)-3-isopropylmalate  (cytoplasm)
   Genes: A0A3F2Y248_DEKBR

24. 3-isopropylmalate dehydratase (No1)
   (2R,3S)-3-isopropylmalate + 3.4875e-09 prot_A0A3F2Y248 => 2-isopropylmaleic acid + H2O  (cytoplasm)
   Genes: A0A3F2Y248_DEKBR

25. 3-isopropylmalate dehydrogenase (No1)
   (2R,3S)-3-isopropylmalate + NAD + 6.9444e-06 prot_A0A3F2XX05 => (2S)-2-isopropyl-3-oxosuccinate + H+ + NADH  (cytoplasm)
   Genes: A0A3F2XX05_DEKBR

26. 2-oxo-4-methyl-3-carboxypentanoate decarboxylation (No1)
   (2S)-2-isopropyl-3-oxosuccinate + H+ + 2.2474e-07 prot_A0A3F2Y400 => 4-methyl-2-oxopentanoate + carbon dioxide  (cytoplasm)
   Genes: A0A3F2Y400_DEKBR

27. leucine transaminase (reversible) (No1)
   4-methyl-2-oxopentanoate + L-glutamate + 2.584e-07 prot_A0A3F2Y400 => 2-oxoglutarate + L-leucine  (cytoplasm)
   Genes: A0A3F2Y400_DEKBR

28. isoleucine transaminase (No1)
   2-oxoglutarate + L-isoleucine + 2.584e-07 prot_A0A3F2Y400 => (S)-3-methyl-2-oxopentanoate + L-glutamate  (cytoplasm)
   Genes: A0A3F2Y400_DEKBR

29. isoleucine transaminase (reversible) (No1)
   (S)-3-methyl-2-oxopentanoate + L-glutamate + 2.584e-07 prot_A0A3F2Y400 => 2-oxoglutarate + L-isoleucine  (cytoplasm)
   Genes: A0A3F2Y400_DEKBR

30. leucine transaminase (No1)
   2-oxoglutarate + L-leucine + 3.0933e-07 prot_A0A3F2Y400 => 4-methyl-2-oxopentanoate + L-glutamate  (cytoplasm)
   Genes: A0A3F2Y400_DEKBR

31. valine transaminase (reversible) (No1)
   3-methyl-2-oxobutanoate + L-glutamate + 2.584e-07 prot_A0A3F2Y400 => 2-oxoglutarate + L-valine  (cytoplasm)
   Genes: A0A3F2Y400_DEKBR

32. valine transaminase (No1)
   2-oxoglutarate + L-valine + 2.2474e-07 prot_A0A3F2Y400 => 3-methyl-2-oxobutanoate + L-glutamate  (cytoplasm)
   Genes: A0A3F2Y400_DEKBR

Subsystem: Valine, leucine and isoleucine biosynthesis